Lipid IV(A) biosynthesis in Acetobacter pomorum

Class: Glycolipid biosynthesis. Proteins placed by automatic annotation (unreviewed entries).

Sub-pathway: lipid IV(A) from (3R)-3-hydroxytetradecanoyl-[acyl-carrier-protein] and UDP-N-acetyl-alpha-D-glucosamine
Step 1 of 6: acyl-[acyl-carrier-protein]--UDP-N-acetylglucosamine O-acyltransferase (EC 2.3.1.129). Genes: lpxA (CSR02_06705, A0A2G4RD79)
  a (3R)-hydroxyacyl-[ACP] + UDP-N-acetyl-alpha-D-glucosamine = a UDP-3-O-[(3R)-3-hydroxyacyl]-N-acetyl-alpha-D-glucosamine + holo-[ACP] [RHEA:67812]
Step 2 of 6: UDP-3-O-acyl-N-acetylglucosamine deacetylase (EC 3.5.1.108). Genes: lpxC (CSR02_01785, A0A2G4RFH4)
  a UDP-3-O-[(3R)-3-hydroxyacyl]-N-acetyl-alpha-D-glucosamine + H2O = a UDP-3-O-[(3R)-3-hydroxyacyl]-alpha-D-glucosamine + acetate [RHEA:67816]
Step 6 of 6: tetraacyldisaccharide 4'-kinase (EC 2.7.1.130). Genes: lpxK (CSR02_11710, A0A2G4RAP7)
  a lipid A disaccharide + ATP = a lipid IVA + ADP + H(+) [RHEA:67840]
